Organism: Hydrogenophilus thermoluteolus TH-1, genome GCF_003574215.1 (Other_Proteobacteria); 10 of 10 orthologous groups of one pathway present.

- PyrB, Asparta (COG0540; Hte carbamoyltransferase, catalytic subunit): HPTL_RS08900 (WP_119335661.1, 325 aa)
- PyrC, Dihydroorotase (COG0418; EC 3.5.2.3): HPTL_RS03940 (WP_119334807.1, 359 aa)
- AllB, Dihydroorotase (COG0044; EC 3.5.2.3): HPTL_RS08905 (WP_119335662.1, 441 aa)
- PyrD, Dihydroorotate dehydrogenase (COG0167; EC 1.3.5.2): HPTL_RS08440 (WP_119335592.1, 350 aa)
- PyrE, Orotate phosphoribosyltransferase (COG0461; EC 2.4.2.10): HPTL_RS00840 (WP_119334278.1, 212 aa)
- PyrF, Orotidine-5'-phosphate decarboxylase (COG0284; EC 4.1.1.23): HPTL_RS05205 (WP_197713804.1, 287 aa)
- Adk, Adenylate kinase (COG0563; EC 2.7.4.3): HPTL_RS07805 (WP_119335486.1, 218 aa)
- PyrH, Uridylate kinase (COG0528; EC 2.7.4.22): HPTL_RS04455 (WP_119334897.1, 239 aa)
- Ndk, Nucleoside diphosphate kinase (COG0105; EC 2.7.4.6): HPTL_RS02185 (WP_119334509.1, 141 aa)
- PyrG, CTP synthase (UTP-ammonia lyase) (COG0504; EC 6.3.4.2): HPTL_RS08135 (WP_119335541.1, 555 aa)

Pathway or system: Pyrimidine biosynthesis.
